# Butanoate metabolism - Caenibius tardaugens
KEGG pathway ntd00650
Organism: Caenibius tardaugens (Prokaryotes > Bacteria > Alphaproteobacteria > Caenibius)
Projected from a reference pathway through KEGG orthologs, so not all of it need apply to this organism.
Class: Metabolism > Carbohydrate metabolism

## Ketone body biosynthesis, acetyl-CoA => acetoacetate/3-hydroxybutyrate/acetone (module M00088, partly present)
(1) Acetyl-CoA <=> Acetoacetyl-CoA. 2 Acetyl-CoA <=> CoA + Acetoacetyl-CoA (R00238, EC 2.3.1.9). Catalysed by acetyl-CoA C-acetyltransferase: EGO55_03475, EGO55_05665, EGO55_09255, EGO55_13550, EGO55_14320, EGO55_20150.
(2) Acetoacetyl-CoA + Acetyl-CoA => (S)-3-Hydroxy-3-methylglutaryl-CoA. (S)-3-Hydroxy-3-methylglutaryl-CoA + CoA <=> Acetyl-CoA + H2O + Acetoacetyl-CoA (R01978, EC 2.3.3.10). Catalysed by hydroxymethylglutaryl-CoA synthase: EGO55_13555.
(3) (S)-3-Hydroxy-3-methylglutaryl-CoA => Acetoacetate + Acetyl-CoA. (S)-3-Hydroxy-3-methylglutaryl-CoA <=> Acetyl-CoA + Acetoacetate (R01360, EC 4.1.3.4). Catalysed by hydroxymethylglutaryl-CoA lyase: EGO55_14310.
(4) Acetoacetate <=> (R)-3-Hydroxybutanoate. (R)-3-Hydroxybutanoate + NAD+ <=> Acetoacetate + NADH + H+ (R01361, EC 1.1.1.30). Catalysed by 3-hydroxybutyrate dehydrogenase: EGO55_00030, EGO55_00075, EGO55_20470.
(5) From the product of step 3: Acetoacetate => Acetone. Reaction R01366. No gene is listed for this step.

## Further reactions
* Succinate semialdehyde => Succinate. Succinate semialdehyde + NAD+ + H2O <=> Succinate + NADH + H+ (R00713, EC 1.2.1.16). Catalysed by succinate-semialdehyde dehydrogenase / glutarate-semialdehyde dehydrogenase: EGO55_16035, EGO55_16395.
* Succinate semialdehyde => Succinate. Succinate semialdehyde + NADP+ + H2O <=> Succinate + NADPH + H+ (R00714, EC 1.2.1.16, 1.2.1.79). Catalysed by succinate-semialdehyde dehydrogenase / glutarate-semialdehyde dehydrogenase: EGO55_16035, EGO55_16395.
* Acetoacetate <=> Acetoacetyl-CoA. Succinyl-CoA + Acetoacetate <=> Succinate + Acetoacetyl-CoA (R00410, EC 2.8.3.5). Catalysed by 3-oxoacid CoA-transferase subunit A: EGO55_05750, EGO55_15740; 3-oxoacid CoA-transferase subunit B: EGO55_05755, EGO55_15735.
* Acetoacetate => Acetoacetyl-CoA. ATP + Acetoacetate + CoA <=> AMP + Diphosphate + Acetoacetyl-CoA (R01357, EC 6.2.1.16). Catalysed by acetoacetyl-CoA synthetase: EGO55_05610.
* Propan-2-ol <=> Acetone. Propan-2-ol + NAD+ <=> Acetone + NADH + H+ (R10703, EC 1.1.1.-). Catalysed by alcohol dehydrogenase: EGO55_17275.
* Succinate <=> Fumarate. Quinone + Succinate <=> Hydroquinone + Fumarate (R02164, EC 1.3.5.1). Catalysed by succinate dehydrogenase flavoprotein subunit: EGO55_00105; succinate dehydrogenase iron-sulfur subunit: EGO55_20210; succinate dehydrogenase cytochrome b subunit: sdhC (EGO55_00115); succinate dehydrogenase membrane anchor subunit: sdhD (EGO55_00110).
* Pyruvate => (S)-2-Acetolactate. (S)-2-Acetolactate + CO2 <=> 2 Pyruvate (R00226, EC 2.2.1.6). Catalysed by acetolactate synthase I/II/III large subunit: EGO55_03075, EGO55_03450, EGO55_05365, ilvB (EGO55_17825); acetolactate synthase I/III small subunit: ilvN (EGO55_17820).
* (R)-Acetoin <=> (R,R)-Butane-2,3-diol. (R,R)-Butane-2,3-diol + NAD+ <=> (R)-Acetoin + NADH + H+ (R02946, EC 1.1.1.4). Catalysed by (R,R)-butanediol dehydrogenase / meso-butanediol dehydrogenase / diacetyl reductase: EGO55_02400, EGO55_02795.
* Diacetyl => (R)-Acetoin. (R)-Acetoin + NAD+ <=> Diacetyl + NADH + H+ (R02855, EC 1.1.1.303). Catalysed by (R,R)-butanediol dehydrogenase / meso-butanediol dehydrogenase / diacetyl reductase: EGO55_02400, EGO55_02795.
* Diacetyl => (S)-Acetoin. Diacetyl + NADH + H+ <=> (S)-Acetoin + NAD+ (R09078, EC 1.1.1.304). Catalysed by meso-butanediol dehydrogenase / (S,S)-butanediol dehydrogenase / diacetyl reductase: EGO55_10210.
* (S)-Acetoin <=> (S,S)-Butane-2,3-diol. (S,S)-Butane-2,3-diol + NAD+ <=> (S)-Acetoin + NADH + H+ (R03707, EC 1.1.1.76). Catalysed by meso-butanediol dehydrogenase / (S,S)-butanediol dehydrogenase / diacetyl reductase: EGO55_10210.
* Pyruvate => Acetyl-CoA. 2 Reduced ferredoxin + Acetyl-CoA + CO2 + 2 H+ <=> 2 Oxidized ferredoxin + Pyruvate + CoA (R01196, EC 1.2.7.11). Catalysed by 2-oxoglutarate/2-oxoacid ferredoxin oxidoreductase subunit alpha: EGO55_20435; 2-oxoglutarate/2-oxoacid ferredoxin oxidoreductase subunit beta: EGO55_20430.
* Butanal => Butanoyl-CoA. Butanal + CoA + NAD+ <=> Butanoyl-CoA + NADH + H+ (R01172, EC 1.2.1.10). Catalysed by acetaldehyde dehydrogenase: EGO55_02915, EGO55_13675.
* Crotonoyl-CoA <=> (S)-3-Hydroxybutanoyl-CoA. (S)-3-Hydroxybutanoyl-CoA <=> Crotonoyl-CoA + H2O (R03026, EC 4.2.1.150, 4.2.1.17). Catalysed by enoyl-CoA hydratase: EGO55_12400; short-chain-enoyl-CoA hydratase: EGO55_05670; 3-hydroxyacyl-CoA dehydrogenase / enoyl-CoA hydratase / 3-hydroxybutyryl-CoA epimerase: EGO55_14325.
* (S)-3-Hydroxybutanoyl-CoA <=> Acetoacetyl-CoA. (S)-3-Hydroxybutanoyl-CoA + NAD+ <=> Acetoacetyl-CoA + NADH + H+ (R01975, EC 1.1.1.35). Catalysed by 3-hydroxyacyl-CoA dehydrogenase / enoyl-CoA hydratase / 3-hydroxybutyryl-CoA epimerase: EGO55_14325; 3-hydroxyacyl-CoA dehydrogenase: EGO55_04535, EGO55_10070, EGO55_11525.
* (S)-3-Hydroxybutanoyl-CoA <=> Acetoacetyl-CoA. (S)-3-Hydroxybutanoyl-CoA + NADP+ <=> Acetoacetyl-CoA + NADPH + H+ (R01976, EC 1.1.1.157). Catalysed by 3-hydroxybutyryl-CoA dehydrogenase: EGO55_04950, EGO55_11440.
* (S)-3-Hydroxybutanoyl-CoA <=> (R)-3-Hydroxybutanoyl-CoA (R03276, EC 5.1.2.3). Catalysed by 3-hydroxyacyl-CoA dehydrogenase / enoyl-CoA hydratase / 3-hydroxybutyryl-CoA epimerase: EGO55_14325.
* (R)-3-Hydroxybutanoyl-CoA <=> Acetoacetyl-CoA. (R)-3-Hydroxybutanoyl-CoA + NADP+ <=> Acetoacetyl-CoA + NADPH + H+ (R01977, EC 1.1.1.36). Catalysed by acetoacetyl-CoA reductase: phbB (EGO55_09490), phbB (EGO55_18540).
* (R)-3-Hydroxybutanoyl-CoA <=> Poly-beta-hydroxybutyrate. n (R)-3-Hydroxybutanoyl-CoA <=> Poly-beta-hydroxybutyrate + n CoA (R04254, EC 2.3.1.304). Catalysed by poly[(R)-3-hydroxyalkanoate] polymerase subunit PhaC: EGO55_06070, phaC (EGO55_12105), EGO55_17580, EGO55_18530.
* Poly-beta-hydroxybutyrate <=> (R)-3-((R)-3-Hydroxybutanoyloxy)butanoate. Poly-beta-hydroxybutyrate + H2O <=> Poly[(R)-3-hydroxybutanoate]x + (R)-3-((R)-3-Hydroxybutanoyloxy)butanoate (R05118, EC 3.1.1.75). Catalysed by poly(3-hydroxybutyrate) depolymerase: phaZ (EGO55_09590).
* Succinyl-CoA <=> Succinate. Succinyl-CoA + Acetate <=> Acetyl-CoA + Succinate (R10343, EC 2.8.3.18). Catalysed by succinyl-CoA:acetate CoA-transferase: EGO55_18230.
* meso-2,3-Butanediol <=> (S)-Acetoin. meso-2,3-Butanediol + NAD+ <=> (S)-Acetoin + NADH + H+ (R10504, EC 1.1.1.-). Catalysed by (R,R)-butanediol dehydrogenase / meso-butanediol dehydrogenase / diacetyl reductase: EGO55_02400, EGO55_02795.
* meso-2,3-Butanediol <=> (R)-Acetoin. meso-2,3-Butanediol + NAD+ <=> (R)-Acetoin + NADH + H+ (R10505, EC 1.1.1.-). Catalysed by meso-butanediol dehydrogenase / (S,S)-butanediol dehydrogenase / diacetyl reductase: EGO55_10210.
